Thiamine diphosphate biosynthesis in Moraxella pluranimalium

Class: Cofactor biosynthesis. Proteins placed by automatic annotation (unreviewed entries).

Sub-pathway: thiamine diphosphate from thiamine phosphate
Step 1 of 1: thiamine-phosphate kinase (EC 2.7.4.16). Genes: thiL (B0680_08200, A0A1T0CLA2)
  thiamine phosphate + ATP = thiamine diphosphate + ADP [RHEA:15913]

Not placed at a step:
Member: tRNA uracil 4-sulfurtransferase (EC 2.8.1.4). Genes: thiI (B0680_06455, A0A1T0CMP4)
  [ThiI sulfur-carrier protein]-S-sulfanyl-L-cysteine + a uridine in tRNA + 2 reduced [2Fe-2S]-[ferredoxin] + ATP + H(+) = [ThiI sulfur-carrier protein]-L-cysteine + a 4-thiouridine in tRNA + 2 oxidized [2Fe-2S]-[ferredoxin] + AMP + diphosphate [RHEA:24176]
  [ThiS sulfur-carrier protein]-C-terminal Gly-Gly-AMP + S-sulfanyl-L-cysteinyl-[cysteine desulfurase] + AH2 = [ThiS sulfur-carrier protein]-C-terminal-Gly-aminoethanethioate + L-cysteinyl-[cysteine desulfurase] + A + AMP + 2 H(+) [RHEA:43340]
Member: phosphomethylpyrimidine synthase (EC 4.1.99.17). Genes: thiC (B0680_10220, A0A1T0CEZ3)
  5-amino-1-(5-phospho-beta-D-ribosyl)imidazole + S-adenosyl-L-methionine = 4-amino-2-methyl-5-(phosphooxymethyl)pyrimidine + CO + 5'-deoxyadenosine + formate + L-methionine + 3 H(+) [RHEA:24840]
Member: thiazole synthase (EC 2.8.1.10). Genes: thiG (B0680_01725, A0A1T0CTC0)
  [ThiS sulfur-carrier protein]-C-terminal-Gly-aminoethanethioate + 2-iminoacetate + 1-deoxy-D-xylulose 5-phosphate = [ThiS sulfur-carrier protein]-C-terminal Gly-Gly + 2-[(2R,5Z)-2-carboxy-4-methylthiazol-5(2H)-ylidene]ethyl phosphate + 2 H2O + H(+) [RHEA:26297]
Other members. Genes: B0680_08490 (A0A1T0CKY3)
